Chorismate biosynthesis in Pseudomonas laurylsulfativorans

Class: Metabolic intermediate biosynthesis. Proteins placed by automatic annotation (unreviewed entries).

Sub-pathway: chorismate from D-erythrose 4-phosphate and phosphoenolpyruvate
Step 1 of 7: 3-deoxy-7-phosphoheptulonate synthase (EC 2.5.1.54). Genes: B0D71_23715 (A0A2S3VIA7), B0D71_01550 (A0A2S3VUB0)
  D-erythrose 4-phosphate + phosphoenolpyruvate + H2O = 7-phospho-2-dehydro-3-deoxy-D-arabino-heptonate + phosphate [RHEA:14717]
Step 2 of 7: 3-dehydroquinate synthase (EC 4.2.3.4). Genes: aroB (B0D71_25635, A0A2S3VHJ6)
  7-phospho-2-dehydro-3-deoxy-D-arabino-heptonate = 3-dehydroquinate + phosphate [RHEA:21968]
Step 3 of 7: 3-dehydroquinate dehydratase (EC 4.2.1.10). Genes: aroQ (B0D71_25135, A0A2S3VI75), aroQ (B0D71_20875, A0A2S3VK98)
  3-dehydroquinate = 3-dehydroshikimate + H2O [RHEA:21096]
Step 4 of 7: shikimate dehydrogenase (NADP(+)) (EC 1.1.1.25). Genes: aroE (B0D71_20880, A0A2S3VKM8), aroE (B0D71_18645, A0A2S3VMR3)
  shikimate + NADP(+) = 3-dehydroshikimate + NADPH + H(+) [RHEA:17737]
Step 5 of 7: shikimate kinase (EC 2.7.1.71). Genes: aroK (B0D71_25630, A0A2S3VHF1)
  shikimate + ATP = 3-phosphoshikimate + ADP + H(+) [RHEA:13121]
Step 6 of 7: 3-phosphoshikimate 1-carboxyvinyltransferase (EC 2.5.1.19). Genes: aroA (B0D71_24050, A0A2S3VII0)
  3-phosphoshikimate + phosphoenolpyruvate = 5-O-(1-carboxyvinyl)-3-phosphoshikimate + phosphate [RHEA:21256]
Step 7 of 7: chorismate synthase (EC 4.2.3.5). Genes: aroC (B0D71_11285, A0A2S3VPZ7)
  5-O-(1-carboxyvinyl)-3-phosphoshikimate = chorismate + phosphate [RHEA:21020]
